# Polyamine metabolism > putrescine biosynthesis > cytosolic pathway

Organism: Zea mays
Source: MapMan bin assignment (MapMan store resource 537)

Polyamine metabolism > putrescine biosynthesis > cytosolic pathway > ornithine decarboxylase (3):
- LOC103648076 (ornithine decarboxylase)
- LOC103633099 (ornithine decarboxylase)
- LOC100274319 (ornithine decarboxylase)

Identifier: 8.1.2
Parent bin: Polyamine metabolism > putrescine biosynthesis
Child terms with annotated genes: Polyamine metabolism > putrescine biosynthesis > cytosolic pathway > ornithine decarboxylase (3)
